A KEGG organism pathway
Organism: Acetilactobacillus jinshanensis (Prokaryotes > Bacteria > Bacilli > Acetilactobacillus)
Genes are placed on KEGG's reference pathway by orthology. The organism may not use every step.

Reactions:
- (S)-1-Pyrroline-5-carboxylate <=> L-Proline. L-Proline + NADP+ <=> (S)-1-Pyrroline-5-carboxylate + NADPH + H+ (R01251, EC 1.5.1.2). Catalysed by pyrroline-5-carboxylate reductase: proC (ELX58_04975).
- (S)-1-Pyrroline-5-carboxylate <=> L-Proline. L-Proline + NAD+ <=> (S)-1-Pyrroline-5-carboxylate + NADH + H+ (R01248, EC 1.5.1.2). Catalysed by pyrroline-5-carboxylate reductase: proC.
- L-1-Pyrroline-3-hydroxy-5-carboxylate => Hydroxyproline. Hydroxyproline + NAD+ <=> L-1-Pyrroline-3-hydroxy-5-carboxylate + NADH + H+ (R03291, EC 1.5.1.2). Catalysed by pyrroline-5-carboxylate reductase: proC.
- L-1-Pyrroline-3-hydroxy-5-carboxylate => Hydroxyproline. Hydroxyproline + NADP+ <=> L-1-Pyrroline-3-hydroxy-5-carboxylate + NADPH + H+ (R03293, EC 1.5.1.2). Catalysed by pyrroline-5-carboxylate reductase: proC.
- Peptide => L-Proline. Peptide + H2O <=> L-Proline + Peptide (R00135, EC 3.4.11.5). Catalysed by proline iminopeptidase: ELX58_01105.

Name of this pathway: Arginine and proline metabolism - Acetilactobacillus jinshanensis
KEGG pathway lji00330
Class: Metabolism > Amino acid metabolism
